Organism: Homo sapiens
Evidence: text mining, prediction, high-throughput screens or automatic expansion of pathway diagrams; not curated as such by hand

Text-mined or predicted regulation:
EGF (Pro-epidermal growth factor) acts on [this gene product] [BEL-Large-Corpus; PMID 17081983]
GATA3 (Trans-acting T-cell-specific transcription factor GATA-3) induces transcription of [this gene product] [IntAct, DoRothEA confidence D; PMID 26028330]
Transcription factors without a cited paper, each regulates transcription of [this gene product]: CEBPA, E2F4, EGR1, ESR1, ETS1, FOS, FOXA1, FOXP1, MITF, TAL1 [PAZAR, DoRothEA confidence D]; CTCF [ENCODE-proximal, HOCOMOCO, JASPAR, PAZAR, DoRothEA confidence C]; STAT1 [ARACNe-GTEx, PAZAR, DoRothEA confidence D]
Phosphorylation at Ser328 by EGF [BEL-Large-Corpus; PMID 17081983]

Target: POLR1F
Identifier: Q3B726
Protein name: DNA-directed RNA polymerase I subunit RPA43